Organism: Oropetium thomaeum
Source: MapMan bin assignment (PLAZA 5.0)

Component (2):
Ot_Chr4_g26520, Ot_Chr7_g16815

Component (1):
Ot_Chr4_g00774

MapMan bin: External stimuli response > symbiont > symbiosis signalling pathway > NSP1-NSP2 nodulation initiation complex
Identifier: 26.10.1.6
Parent bin: External stimuli response > symbiont > symbiosis signalling pathway
Child terms with annotated genes: External stimuli response > symbiont > symbiosis signalling pathway > NSP1-NSP2 nodulation initiation complex > component NSP1 (2); External stimuli response > symbiont > symbiosis signalling pathway > NSP1-NSP2 nodulation initiation complex > component NSP2 (1)
